# DDX21
Organism: Homo sapiens

Predicted complexes listed under this subunit:
CHLSN, DDX21 [hu.MAP2]
DDX50, DDX21 [hu.MAP2]
MYBBP1A, DDX21 [hu.MAP2]
DDX50, CHLSN, DDX21 [hu.MAP2]
DDX50, MYBBP1A, DDX21 [hu.MAP2]